Root structure development

Organism: Capsicum annuum
Source: Plant Reactome R-CAN-9640032; GO: root development (GO:0048364)

Inferred computationally, by protein orthology, from the curated rice pathway; names of forms and residue numbers follow that pathway's proteins.

Parent pathway: Vegetative structure development
Contains the pathways:
- Development of root hair
- Primary root development
- Crown root development
- Lateral root development
- Root elongation

Members (sub-pathways included) (51): AIP1, LOC107838983, LOC107840321, LOC107840392, LOC107840426, LOC107842356, LOC107842438, LOC107844067, LOC107850611, LOC107851090, LOC107852451, LOC107860330, LOC107861622, LOC107863649, LOC107864636, LOC107866840, LOC107872772, LOC107875190, LOC107875214, LOC107877952, MK1, MK2, T459_03469, T459_04005, T459_04443, T459_04951, T459_05103, T459_07624, T459_08369, T459_08580, T459_11034, T459_13438, T459_15750, T459_15901, T459_15914, T459_15944, T459_16673, T459_16712, T459_18210, T459_18211, T459_18382, T459_19906, T459_21413, T459_22397, T459_27284, T459_28343, T459_29428, T459_32911, T459_33233, T459_34429, T459_35351